A KEGG organism pathway
Organism: Jonesia denitrificans (Prokaryotes > Bacteria > Actinomycetota > Jonesia)
Derived from the reference map by orthology, which does not show that the pathway is active here.

Reaction sequence 1
1. D-Glucuronate <=> D-Fructuronate (R01482, EC 5.3.1.12). Catalysed by glucuronate isomerase: Jden_2405.
2. D-Fructuronate <=> D-Mannonate. D-Mannonate + NAD+ <=> D-Fructuronate + NADH + H+ (R02454, EC 1.1.1.57). Catalysed by fructuronate reductase: Jden_2406.
3. D-Mannonate <=> 2-Dehydro-3-deoxy-D-gluconate. D-Mannonate <=> 2-Dehydro-3-deoxy-D-gluconate + H2O (R05606, EC 4.2.1.8). Catalysed by mannonate dehydratase: Jden_2407.
4. 2-Dehydro-3-deoxy-D-gluconate <=> 2-Dehydro-3-deoxy-6-phospho-D-gluconate. ATP + 2-Dehydro-3-deoxy-D-gluconate <=> ADP + 2-Dehydro-3-deoxy-6-phospho-D-gluconate (R01541, EC 2.7.1.45). Catalysed by 2-dehydro-3-deoxygluconokinase: Jden_2208.
5. 2-Dehydro-3-deoxy-6-phospho-D-gluconate <=> Pyruvate + D-Glyceraldehyde 3-phosphate. 2-Dehydro-3-deoxy-6-phospho-D-gluconate <=> D-Glyceraldehyde 3-phosphate + Pyruvate (R05605, EC 4.1.2.14). Catalysed by 2-dehydro-3-deoxyphosphogluconate aldolase / (4S)-4-hydroxy-2-oxoglutarate aldolase: Jden_2209.

Further reactions
UDP-glucose <=> UDP-glucuronate. UDP-glucose + H2O + 2 NAD+ <=> UDP-glucuronate + 2 NADH + 2 H+ (R00286, EC 1.1.1.22). Catalysed by UDPglucose 6-dehydrogenase: Jden_0034.
D-Xylulose <=> D-Xylulose 5-phosphate. ATP + D-Xylulose <=> ADP + D-Xylulose 5-phosphate (R01639, EC 2.7.1.17). Catalysed by xylulokinase: Jden_0467.
D-Glucose 1-phosphate => UDP-glucose. UTP + D-Glucose 1-phosphate <=> Diphosphate + UDP-glucose (R00289, EC 2.7.7.9). Catalysed by UTP--glucose-1-phosphate uridylyltransferase: Jden_1273.
D-Galacturonate <=> D-Tagaturonate (R01983, EC 5.3.1.12). Catalysed by glucuronate isomerase: Jden_2405.
D-Xylose <=> D-Xylulose (R01432, EC 5.3.1.5). Catalysed by xylose isomerase: Jden_0466.
Xylitol => D-Xylose. Xylitol + Oxygen <=> D-Xylose + Hydrogen peroxide (R07152, EC 1.1.3.41). Catalysed by alditol oxidase: Jden_2461.
Pectate => 4-(4-Deoxy-alpha-D-gluc-4-enuronosyl)-D-galacturonate. Pectate <=> 4-(4-Deoxy-alpha-D-gluc-4-enuronosyl)-D-galacturonate + Pectate (R02361, EC 4.2.2.2). Catalysed by pectate lyase: Jden_0329.
D-Ribulose 5-phosphate <=> D-Xylulose 5-phosphate (R01529, EC 5.1.3.1). Catalysed by ribulose-phosphate 3-epimerase: Jden_1311.
D-Ribitol 5-phosphate <=> D-Ribulose 5-phosphate. D-Ribitol 5-phosphate + NADP+ <=> D-Ribulose 5-phosphate + NADPH + H+ (R01525, EC 1.1.1.405). Catalysed by ribitol-5-phosphate 2-dehydrogenase (NADP+) / D-ribitol-5-phosphate cytidylyltransferase: Jden_1842.
L-Arabinose <=> L-Ribulose (R01761, EC 5.3.1.4). Catalysed by L-arabinose isomerase: Jden_0498.
L-Ribulose 5-phosphate <=> D-Xylulose 5-phosphate (R05850, EC 5.1.3.4). Catalysed by L-ribulose-5-phosphate 4-epimerase: Jden_0497.
D-Ribitol 5-phosphate <=> CDP-ribitol. CTP + D-Ribitol 5-phosphate <=> Diphosphate + CDP-ribitol (R02921, EC 2.7.7.40). Catalysed by ribitol-5-phosphate 2-dehydrogenase (NADP+) / D-ribitol-5-phosphate cytidylyltransferase: Jden_1842.

Name of this pathway: Pentose and glucuronate interconversions - Jonesia denitrificans
KEGG pathway jde00040
Class: Metabolism > Carbohydrate metabolism

Modules complete in this genome
Glucuronate degradation, glucuronate => pyruvate + glyceraldehyde-3P (M00061)
